S-adenosyl-L-methionine biosynthesis in Pajaroellobacter abortibovis

Class: Amino-acid biosynthesis. Proteins placed by automatic annotation (unreviewed entries).

Sub-pathway: S-adenosyl-L-methionine from L-methionine
Step 1 of 1: methionine adenosyltransferase (EC 2.5.1.6). Genes: metK (BCY86_00980, A0A1L6MV66)
  L-methionine + ATP + H2O = S-adenosyl-L-methionine + phosphate + diphosphate [RHEA:21080]
